Prodigiosin biosynthesis - Streptomyces fodineus
KEGG pathway spun00333
Organism: Streptomyces fodineus (Prokaryotes > Bacteria > Actinomycetota > Streptomyces)
Projected from a reference pathway through KEGG orthologs, so not all of it need apply to this organism.
Class: Metabolism > Biosynthesis of other secondary metabolites

[Reactions]
- L-Proline => L-Prolyl-[pcp]. L-Proline + Peptidyl-carrier protein + ATP <=> L-Prolyl-[pcp] + AMP + Diphosphate (R06746, EC 6.2.1.53). Catalysed by L-proline---[L-prolyl-carrier protein] ligase: BFF78_29670.
- L-Prolyl-[pcp] => Pyrrole-2-carbonyl-[pcp]. L-Prolyl-[pcp] + 2 Electron-transferring flavoprotein <=> Pyrrole-2-carbonyl-[pcp] + 2 Reduced electron-transferring flavoprotein (R06747, EC 1.3.8.14). Catalysed by L-prolyl-PCP dehydrogenase: BFF78_29675.
- Malonyl-CoA => Dodecanoyl-[acyl-carrier protein]. Malonyl-CoA + Acetyl-CoA <=> Dodecanoyl-[acyl-carrier protein] (R11671). Catalysed by 3-oxoacyl-[acyl-carrier protein] reductase: BFF78_01540, BFF78_02555, BFF78_03100, BFF78_08350, BFF78_09765, BFF78_12435, BFF78_19400, BFF78_21865, BFF78_22050, BFF78_27115, BFF78_27255, BFF78_28790, BFF78_32175, BFF78_32325, BFF78_32975, BFF78_34935, BFF78_35290, BFF78_01845; [acyl-carrier-protein] S-malonyltransferase: BFF78_03535, BFF78_09845, BFF78_19305, BFF78_29115.
